Organism: Pseudaestuariivita atlantica. Proteins placed by automatic annotation (unreviewed entries).

Sub-pathway: 7,8-dihydrofolate from 2-amino-4-hydroxy-6-hydroxymethyl-7,8-dihydropteridine diphosphate and 4-aminobenzoate
Step 1 of 2: dihydropteroate synthase (EC 2.5.1.15). Genes: ATO11_02620 (A0A0L1JUR7)
  (7,8-dihydropterin-6-yl)methyl diphosphate + 4-aminobenzoate = 7,8-dihydropteroate + diphosphate [RHEA:19949]
Step 2 of 2: tetrahydrofolate synthase (EC 6.3.2.17); dihydrofolate synthase (EC 6.3.2.12). Genes: ATO11_04625 (A0A0L1JTF4)
  (6S)-5,6,7,8-tetrahydrofolyl-(gamma-L-Glu)(n) + L-glutamate + ATP = (6S)-5,6,7,8-tetrahydrofolyl-(gamma-L-Glu)(n+1) + ADP + phosphate + H(+) [RHEA:10580]
  7,8-dihydropteroate + L-glutamate + ATP = 7,8-dihydrofolate + ADP + phosphate + H(+) [RHEA:23584]
  (6R)-5,10-methylenetetrahydrofolyl-(gamma-L-Glu)(n) + L-glutamate + ATP = (6R)-5,10-methylenetetrahydrofolyl-(gamma-L-Glu)(n+1) + ADP + phosphate + H(+) [RHEA:51912]
  10-formyltetrahydrofolyl-(gamma-L-Glu)(n) + L-glutamate + ATP = 10-formyltetrahydrofolyl-(gamma-L-Glu)(n+1) + ADP + phosphate + H(+) [RHEA:51904]

Not placed at a step:
Other members. Genes: ATO11_04435 (A0A0L1JSG9)

Pathway: tetrahydrofolate biosynthesis (cofactor biosynthesis) in Pseudaestuariivita atlantica.
